One subsystem of EMBL GEMs Thermosipho africanus TCF52B, a genome-scale metabolic model of Thermosipho africanus TCF52B: 6 reactions and 16 genes.
The model file names no subsystems; reactions are grouped by the subsystem or pathway that their identifiers have in BiGG, VMH, KEGG or MetaCyc, so a group may be only a fragment of its pathway.

reaction | equation | compartment | EC | gene rule | PMID
Quinon:iron(III) oxidoreductase | 2 Fe3+ [extracellular space] + Ubiquinol [cytosol] → 2 Fe2+ [extracellular space] + 2 H+ [extracellular space] + Ubiquinone [cytosol] | several | - | - | -
Ferredoxin NADH linked hydrogenase | 3 H+ + NADH + Ferredoxin (reduced form 4:2) → 2 H2 + NAD+ + Ferredoxin (oxidized form 4:2) | cytosol | - | WP_004100354.1 and WP_012579794.1 and WP_012579795.1 | -
NAD:FAD oxidoreductase | FADH2 + 2 NAD+ + Ferredoxin (reduced form 4:2) ⇌ FAD + 2 NADH + Ferredoxin (oxidized form 4:2) | cytosol | - | - | -
NADH dehydrogenase | 3 H+ [cytosol] + NADH [cytosol] + Ubiquinone [cytosol] → NAD+ [cytosol] + 2 H+ [extracellular space] + Ubiquinol [cytosol] | several | - | WP_004102229.1 or WP_004102239.1 or WP_004102511.1 or WP_012579883.1 or WP_012580274.1 or WP_012580347.1 or WP_012580348.1 or WP_012580349.1 or WP_012580350.1 or WP_012580432.1 or WP_041427233.1 | -
Rubredoxin oxidoreductase | NADH + 2 Rubredoxin oxidized → H+ + NAD+ + 2 Rubredoxin reduced | cytosol | - | WP_004102330.1 and WP_012579913.1 | -
Rubredoxin oxygen reductase | 4 H+ + O2 + 4 Rubredoxin reduced → 2 H2O + 4 Rubredoxin oxidized | cytosol | - | - | -

Subsystem: Energy Metabolism